# Carbapenem biosynthesis - Candidatus Thiothrix putei
KEGG pathway tput00332
Organism: Candidatus Thiothrix putei (Prokaryotes > Bacteria > other Gammaproteobacteria > Thiothrix)
Derived from the reference map by orthology, which does not show that the pathway is active here.
Only part of this genome's gene assignments is listed here.
Class: Metabolism > Biosynthesis of other secondary metabolites

Reactions
* L-Glutamate => L-Glutamyl 5-phosphate. ATP + L-Glutamate <=> ADP + L-Glutamyl 5-phosphate (R00239, EC 2.7.2.11). Catalysed by glutamate 5-kinase: proB (QJT81_01500).
